Fructose and mannose metabolism in Erwinia teleogrylli SCU B244
Subsystem of EMBL GEMs Erwinia teleogrylli SCU B244, a genome-scale metabolic model of Erwinia teleogrylli SCU B244. It holds 3 reactions and 4 genes.
The model file names no subsystems; reactions are grouped by the subsystem or pathway that their identifiers have in BiGG, VMH, KEGG or MetaCyc, so a group may be only a fragment of its pathway.

1. D Fructose 1 phosphate D glyceraldehyde 3 phosphate lyase, EC 4.1.2.13
   D-Fructose 1-phosphate <=> Dihydroxyacetone phosphate + D-Glyceraldehyde  (cytosol)
   Genes: WP_058914267.1

2. L-rhamnose transport via proton symport
   H+ [extracellular space] + L-Rhamnose [extracellular space] => H+ [cytosol] + L-Rhamnose [cytosol]
   Genes: WP_058910571.1

3. D sorbitol dehydrogenase  D fructose producing, EC 1.1.1.15
   NAD+ + D-Sorbitol => D-Fructose + H+ + NADH  (cytosol)
   Genes: WP_058912944.1 or WP_058912945.1

Genes: WP_058914267.1, WP_058910571.1, WP_058912944.1, WP_058912945.1